Pathway: Polycyclic aromatic hydrocarbon degradation - Roseobacter ponti
KEGG pathway rpon00624
Organism: Roseobacter ponti (Prokaryotes > Bacteria > Alphaproteobacteria > Roseobacter)
Derived from the reference map by orthology, which does not show that the pathway is active here.
Class: Metabolism > Xenobiotics biodegradation and metabolism

Reactions
* 4,5-Dihydroxyphthalate => 3,4-Dihydroxybenzoate. 4,5-Dihydroxyphthalate <=> 3,4-Dihydroxybenzoate + CO2 (R01635, EC 4.1.1.55). Catalysed by 4,5-dihydroxyphthalate decarboxylase: G3256_05245.
* 3,4-Dihydroxybenzoate => 3-Carboxy-cis,cis-muconate. 3,4-Dihydroxybenzoate + Oxygen <=> 3-Carboxy-cis,cis-muconate (R01631, EC 1.13.11.3). Catalysed by protocatechuate 3,4-dioxygenase, alpha subunit: pcaG (G3256_03705); protocatechuate 3,4-dioxygenase, beta subunit: pcaH (G3256_03710).
* 4-Hydroxyphthalate => 3-Hydroxybenzoate. 4-Hydroxyphthalate <=> 3-Hydroxybenzoate + CO2 (R05375, EC 4.1.1.55). Catalysed by 4,5-dihydroxyphthalate decarboxylase: G3256_05245.
